Urate degradation in Pseudooceanicola nitratireducens

Class: Purine metabolism. Proteins placed by automatic annotation (unreviewed entries).

Other members. Genes: SAMN05421762_1341 (A0A1I1K5W6), SAMN05421762_3779 (A0A1I1QT14)
